Gluconeogenesis in Candidatus Erwinia dacicola

Class: Carbohydrate biosynthesis. Proteins placed by automatic annotation (unreviewed entries).

Member: glucose-6-phosphate isomerase (EC 5.3.1.9). Genes: pgi (ACZ87_02731, A0A1E7Z286)
  alpha-D-glucose 6-phosphate = beta-D-fructose 6-phosphate [RHEA:11816]
Member: triose-phosphate isomerase (EC 5.3.1.1). Genes: tpiA (ACZ87_02403, A0A328TN10)
  D-glyceraldehyde 3-phosphate = dihydroxyacetone phosphate [RHEA:18585]
Member: phosphoenolpyruvate carboxykinase (ATP) (EC 4.1.1.49). Genes: pckA (ACZ87_02686, A0A1E7YXY2)
  oxaloacetate + ATP = phosphoenolpyruvate + ADP + CO2 [RHEA:18617]
